Organism: Comamonas terrigena. Proteins placed by automatic annotation (unreviewed entries).

Sub-pathway: (S)-malate from isocitrate
Step 2 of 2: malate synthase (EC 2.3.3.9). Genes: glcB (CRM82_01745, A0A2A7UQG1)
  glyoxylate + acetyl-CoA + H2O = (S)-malate + CoA + H(+) [RHEA:18181]

Pathway: glyoxylate cycle (carbohydrate metabolism) in Comamonas terrigena.
